Methane metabolism - Nostoc sp. CENA543
KEGG pathway noe00680
Organism: Nostoc sp. CENA543 (Prokaryotes > Bacteria > Cyanobacteriota > Nostoc)
Projected from a reference pathway through KEGG orthologs, so not all of it need apply to this organism.
Class: Metabolism > Energy metabolism

Formaldehyde assimilation, serine pathway (module M00346, partly present)
1. Glycine => L-Serine. 5,10-Methylenetetrahydrofolate + Glycine + H2O <=> Tetrahydrofolate + L-Serine (R00945, EC 2.1.2.1). Catalysed by glycine hydroxymethyltransferase: glyA (CLI64_23515).
2. L-Serine => Hydroxypyruvate. L-Serine + Glyoxylate <=> Hydroxypyruvate + Glycine (R00588, EC 2.6.1.45). Catalysed by alanine-glyoxylate transaminase / serine-glyoxylate transaminase / serine-pyruvate transaminase: CLI64_18180.
3. Hydroxypyruvate => D-Glycerate. Reaction R01388. No gene is listed for this step.
4. D-Glycerate => 2-Phospho-D-glycerate. Reaction R08572. No gene is listed for this step.
5. 2-Phospho-D-glycerate <=> Phosphoenolpyruvate. 2-Phospho-D-glycerate <=> Phosphoenolpyruvate + H2O (R00658, EC 4.2.1.11). Catalysed by enolase 1/2/3: CLI64_19800.
6. Phosphoenolpyruvate => Oxaloacetate. Orthophosphate + Oxaloacetate <=> H2O + Phosphoenolpyruvate + CO2 (R00345, EC 4.1.1.31). Catalysed by phosphoenolpyruvate carboxylase: CLI64_28680.
7. Oxaloacetate => (S)-Malate. (S)-Malate + NAD+ <=> Oxaloacetate + NADH + H+ (R00342, EC 1.1.1.37). Catalysed by malate dehydrogenase: mdh (CLI64_18375).
8. (S)-Malate => L-Malyl-CoA. Reaction R01256. No gene is listed for this step.
9. L-Malyl-CoA => Glyoxylate. Reaction R00473. No gene is listed for this step.
10. Glyoxylate => Glycine. Reaction R00588 (CLI64_18180), as in step 2 of module M00346.

Serine biosynthesis, glycerate-3P => serine (module M00020, partly present)
1. 3-Phospho-D-glycerate => 3-Phosphonooxypyruvate. 3-Phospho-D-glycerate + NAD+ <=> 3-Phosphonooxypyruvate + NADH + H+ (R01513, EC 1.1.1.95). Catalysed by D-3-phosphoglycerate dehydrogenase / 2-oxoglutarate reductase: CLI64_05610, CLI64_00895.
2. 3-Phosphonooxypyruvate => O-Phospho-L-serine. O-Phospho-L-serine + 2-Oxoglutarate <=> 3-Phosphonooxypyruvate + L-Glutamate (R04173, EC 2.6.1.52). Catalysed by phosphoserine aminotransferase: CLI64_06750.
3. O-Phospho-L-serine => L-Serine. Reaction R00582. No gene is listed for this step.

Formaldehyde assimilation, xylulose monophosphate pathway (module M00344, partly present)
1. Formaldehyde => Glycerone. Reaction R01440. No gene is listed for this step.
2. Glycerone => Glycerone phosphate. Reaction R01011. No gene is listed for this step.
3. Glycerone phosphate <=> D-Fructose 1,6-bisphosphate. D-Fructose 1,6-bisphosphate <=> Glycerone phosphate + D-Glyceraldehyde 3-phosphate (R01068, EC 4.1.2.13). Catalysed by fructose-bisphosphate aldolase, class II: fba (CLI64_28585); fructose-bisphosphate aldolase, class I: CLI64_03645.
4. D-Fructose 1,6-bisphosphate => D-Fructose 6-phosphate. D-Fructose 1,6-bisphosphate + H2O <=> D-Fructose 6-phosphate + Orthophosphate (R00762, EC 3.1.3.11). Catalysed by fructose-1,6-bisphosphatase I: CLI64_18975; fructose-1,6-bisphosphatase II / sedoheptulose-1,7-bisphosphatase: glpX (CLI64_18455).

Further reactions
* Acetate <=> Acetyl phosphate. ATP + Acetate <=> ADP + Acetyl phosphate (R00315, EC 2.7.2.1). Catalysed by acetate kinase: CLI64_03175.
* Acetate <=> Acetyl-CoA. ATP + Acetate + CoA <=> AMP + Diphosphate + Acetyl-CoA (R00235, EC 6.2.1.1). Catalysed by acetyl-CoA synthetase: acs (CLI64_20905).
* 5-Amino-6-(1-D-ribitylamino)uracil => 5-Amino-5-(4-hydroxybenzyl)-6-(D-ribitylimino)-5,6-dihydrouracil. 5-Amino-6-(1-D-ribitylamino)uracil + L-Tyrosine + S-Adenosyl-L-methionine <=> 5-Amino-5-(4-hydroxybenzyl)-6-(D-ribitylimino)-5,6-dihydrouracil + Iminoglycine + L-Methionine + 5'-Deoxyadenosine (R12161, EC 2.5.1.147). Catalysed by 5-amino-6-(D-ribitylamino)uracil---L-tyrosine 4-hydroxyphenyl transferase: CLI64_00875.
* 5-Amino-5-(4-hydroxybenzyl)-6-(D-ribitylimino)-5,6-dihydrouracil => 7,8-Didemethyl-8-hydroxy-5-deazariboflavin. 5-Amino-5-(4-hydroxybenzyl)-6-(D-ribitylimino)-5,6-dihydrouracil + S-Adenosyl-L-methionine <=> 7,8-Didemethyl-8-hydroxy-5-deazariboflavin + Ammonia + L-Methionine + 5'-Deoxyadenosine (R12162, EC 4.3.1.32). Catalysed by 7,8-didemethyl-8-hydroxy-5-deazariboflavin synthase: CLI64_01565.
* (2R)-O-Phospho-3-sulfolactate => (2R)-3-Sulfolactate. (2R)-O-Phospho-3-sulfolactate + H2O <=> (2R)-3-Sulfolactate + Orthophosphate (R05789, EC 3.1.3.71). Catalysed by 2-phosphosulfolactate phosphatase: CLI64_24765.
* (2R)-3-Sulfolactate => 3-Sulfopyruvate. (2R)-3-Sulfolactate + NAD+ <=> 3-Sulfopyruvate + NADH + H+ (R07136, EC 1.1.1.37). Catalysed by malate dehydrogenase: mdh.
* D-Fructose 6-phosphate => D-Fructose 1,6-bisphosphate. ATP + D-Fructose 6-phosphate <=> ADP + D-Fructose 1,6-bisphosphate (R00756, EC 2.7.1.11). Catalysed by ATP-dependent phosphofructokinase / diphosphate-dependent phosphofructokinase: CLI64_07480, CLI64_10545.
* L-Serine => 5,10-Methylenetetrahydromethanopterin. L-Serine + 5,6,7,8-Tetrahydromethanopterin <=> 5,10-Methylenetetrahydromethanopterin + Glycine + H2O (R09099, EC 2.1.2.1). Catalysed by glycine hydroxymethyltransferase: glyA.
* 2-Phospho-D-glycerate <=> 3-Phospho-D-glycerate (R01518, EC 5.4.2.12). Catalysed by 2,3-bisphosphoglycerate-independent phosphoglycerate mutase: CLI64_28905.
* Pyruvate => Phosphoenolpyruvate. ATP + Pyruvate + H2O <=> AMP + Phosphoenolpyruvate + Orthophosphate (R00199, EC 2.7.9.2). Catalysed by pyruvate, water dikinase: CLI64_21240, CLI64_22260, CLI64_09900, CLI64_07425.
* Coenzyme F420 => Reduced coenzyme F420. Coenzyme F420 + Hydrogen <=> Reduced coenzyme F420 (R03025, EC 1.12.98.1). Catalysed by coenzyme F420 hydrogenase subunit beta: CLI64_13380.
* S-(Hydroxymethyl)glutathione => S-Formylglutathione. S-(Hydroxymethyl)glutathione + NAD+ <=> S-Formylglutathione + NADH + H+ (R06983, EC 1.1.1.284). Catalysed by S-(hydroxymethyl)glutathione dehydrogenase / alcohol dehydrogenase: CLI64_02830.
* S-Formylglutathione => Formate. S-Formylglutathione + H2O <=> Formate + Glutathione (R00527, EC 3.1.2.12). Catalysed by S-formylglutathione hydrolase: fghA (CLI64_26895).
